Organism: Homo sapiens

Predicted complexes listed under this subunit:
- [this subunit], DNAJC13, LIPG [hu.MAP2]

Subunit: SCAMP1